Organism: Panicum hallii var. hallii. Proteins placed by automatic annotation (unreviewed entries).

Sub-pathway: D-glyceraldehyde 3-phosphate and glycerone phosphate from D-glucose
Step 1 of 4: hexokinase (EC 2.7.1.1). Genes: GQ55_3G135000 (A0A2T7E923)
  D-fructose + ATP = D-fructose 6-phosphate + ADP + H(+) [RHEA:16125]
Step 1 of 4: hexokinase (EC 2.7.1.1); glucokinase (EC 2.7.1.2). Genes: GQ55_5G022800 (A0A2T7DBT6), GQ55_5G164500 (A0A2T7DH15), GQ55_5G176400 (A0A2T7DHD8), GQ55_5G509800 (A0A2T7DS89), GQ55_3G135000 (A0A2T7E919), GQ55_3G198000 (A0A2T7EBC4), GQ55_3G292200 (A0A2T7EEI9)
  D-glucose + ATP = D-glucose 6-phosphate + ADP + H(+) [RHEA:17825]
  a D-hexose + ATP = a D-hexose 6-phosphate + ADP + H(+) [RHEA:22740]
  D-fructose + ATP = D-fructose 6-phosphate + ADP + H(+) [RHEA:16125]
Step 2 of 4: glucose-6-phosphate isomerase (EC 5.3.1.9). Genes: pgi (GQ55_9G065100, A0A2T7C0D2), pgi (GQ55_2G284800, A0A2T7ETA7)
  alpha-D-glucose 6-phosphate = beta-D-fructose 6-phosphate [RHEA:11816]
Step 3 of 4: diphosphate--fructose-6-phosphate 1-phosphotransferase (EC 2.7.1.90). Genes: PFP-ALPHA (GQ55_6G151600, A0A2T7D6C7), PFP-BETA (GQ55_5G538100, A0A2T7DTC1), PFP-BETA (GQ55_4G287300, A0A2T7E171)
  beta-D-fructose 6-phosphate + diphosphate = beta-D-fructose 1,6-bisphosphate + phosphate + H(+) [RHEA:13613]
Step 3 of 4: 6-phosphofructokinase (EC 2.7.1.11). Genes: PFK (GQ55_9G255800, A0A2T7C6Z4), PFK (GQ55_7G176800, A0A2T7CW61), PFK (GQ55_6G204200, A0A2T7D7S5), PFK (GQ55_5G166800, A0A2T7DH22), PFK (GQ55_5G510400, A0A2T7DSA1), PFK (GQ55_4G336200, A0A2T7E2W1), PFK (GQ55_3G136300, A0A2T7E931), PFK (GQ55_3G196800, A0A2T7EBB5), PFK (GQ55_2G255700, A0A2T7ESA5)
  beta-D-fructose 6-phosphate + ATP = beta-D-fructose 1,6-bisphosphate + ADP + H(+) [RHEA:16109]
Step 4 of 4: fructose-bisphosphate aldolase (EC 4.1.2.13). Genes: GQ55_8G043300 (A0A2T7CKP3), GQ55_5G050600 (A0A2T7DCX0), GQ55_5G455000 (A0A2T7DQ96), GQ55_4G087700 (A0A2T7DWN6), GQ55_3G042300 (A0A2T7E5M1), GQ55_1G179100 (A0A2T7F613)
  beta-D-fructose 1,6-bisphosphate = D-glyceraldehyde 3-phosphate + dihydroxyacetone phosphate [RHEA:14729]

Sub-pathway: pyruvate from D-glyceraldehyde 3-phosphate
Step 3 of 5: phosphoglycerate mutase (2,3-diphosphoglycerate-dependent) (EC 5.4.2.11); phosphoglycerate mutase (2,3-diphosphoglycerate-independent) (EC 5.4.2.12). Genes: GQ55_9G489100 (A0A2T7CD28), GQ55_5G114300 (A0A2T7DF96), GQ55_1G376500 (A0A2T7FBQ1)
  (2R)-2-phosphoglycerate = (2R)-3-phosphoglycerate [RHEA:15901]
Step 5 of 5: pyruvate kinase (EC 2.7.1.40). Genes: GQ55_9G050400 (A0A2T7BZT3), GQ55_9G135300 (A0A2T7C2Q2), GQ55_9G390100 (A0A2T7C9K1), GQ55_9G492200 (A0A2T7CD92), GQ55_8G029000 (A0A2T7CK23), GQ55_8G113600 (A0A2T7CML2), GQ55_7G331900 (A0A2T7D1R0), GQ55_5G218400 (A0A2T7DIV6), GQ55_5G413400 (A0A2T7DNW1), GQ55_3G026600 (A0A2T7E528), GQ55_2G048000 (A0A2T7ELF2)
  pyruvate + ATP = phosphoenolpyruvate + ADP + H(+) [RHEA:18157]

Not placed at a step:
Other members. Genes: GQ55_9G530800 (A0A2T7CEI9), GQ55_6G204200 (A0A2T7D7T3), PFP-ALPHA (GQ55_4G253500, A0A2T7E019), GQ55_4G346500 (A0A2T7E3A1), GQ55_4G346600 (A0A2T7E3D7), GQ55_3G345500 (A0A2T7EFQ6), PFP-ALPHA (GQ55_2G208300, A0A2T7EQV8), GQ55_2G208300 (A0A2T7EQW0), GQ55_2G240100 (A0A2T7ERU3), PFP-ALPHA (GQ55_1G363200, A0A2T7FB87)

Pathway: glycolysis (carbohydrate degradation) in Panicum hallii var. hallii.
